Organism: Micromonospora arida. Proteins placed by automatic annotation (unreviewed entries).

Sub-pathway: D-alanine from L-alanine
Step 1 of 1: alanine racemase (EC 5.1.1.1). Genes: DLJ58_26305 (A0A3N9WW65), alr (DLJ58_26565, A0A3N9XBZ8)
  L-alanine = D-alanine [RHEA:20249]

Pathway: D-alanine biosynthesis (amino-acid biosynthesis) in Micromonospora arida.
